Sphingolipid metabolism in Quercus lobata

Class: Lipid metabolism. Proteins placed by automatic annotation (unreviewed entries).

Member: serine C-palmitoyltransferase (EC 2.3.1.50). Genes: LOC115976377 (A0A7N2KZE8), LOC115965369 (A0A7N2MM97)
  L-serine + hexadecanoyl-CoA + H(+) = 3-oxosphinganine + CO2 + CoA [RHEA:14761]
Other members. Genes: LOC115976376 (A0A7N2KY40), LOC115975635 (A0A7N2QZ47)
